MapMan bin: Chromatin organisation > nucleosome remodeling > other chromatin remodeling activities > Rad5/16-like group > chromatin remodeling factor (Rad5)
Species: Solanum tuberosum
Database: MapMan bin assignment (PLAZA 5.0)
Identifier: 12.4.8.3.1
Parent bin: Chromatin organisation > nucleosome remodeling > other chromatin remodeling activities > Rad5/16-like group

Genes assigned to this bin (2):
- LOC102588387 (putative SWI/SNF-related matrix-associated actin-dependent regulator of chromatin subfamily A member 3-like 3)
- LOC102598495 (putative SWI/SNF-related matrix-associated actin-dependent regulator of chromatin subfamily A member 3-like 1)
